GDP-L-fucose biosynthesis via de novo pathway in Balearica regulorum gibbericeps

Class: Nucleotide-sugar biosynthesis. Proteins placed by automatic annotation (unreviewed entries).

Sub-pathway: GDP-L-fucose from GDP-alpha-D-mannose
Step 2 of 2: GDP-L-fucose synthase (EC 1.1.1.271). Genes: N312_06163 (A0A087VPG6)
  GDP-beta-L-fucose + NADP(+) = GDP-4-dehydro-alpha-D-rhamnose + NADPH + H(+) [RHEA:18885]
